L-alanine degradation via dehydrogenase pathway in Streptomyces griseorubiginosus

Class: Amino-acid degradation. Proteins placed by automatic annotation (unreviewed entries).

Sub-pathway: NH(3) and pyruvate from L-alanine
Step 1 of 1: alanine dehydrogenase (EC 1.4.1.1). Genes: AQJ54_28020 (A0A117P100)
  L-alanine + NAD(+) + H2O = pyruvate + NH4(+) + NADH + H(+) [RHEA:18405]
